Signaling by Rho GTPases, Miro GTPases and RHOBTB3

Organism: Mus musculus
Source: Reactome R-MMU-9716542

Inferred computationally, by protein orthology, from the curated human pathway; names of forms and residue numbers follow that pathway's proteins.

Evidence (PubMed): 30513825, 18298893, 17035353, 24256248, 25033798, 27301673, 27548350, 19490898, 27314390

Parent pathway: Signaling Pathways
Sub-pathways:
- RHOBTB3 ATPase cycle
- Signaling by Rho GTPases
- Miro GTPase Cycle

Participating genes (sub-pathways included) (599): Aaas, Abcd3, Abi1, Abi2, Abl1, Abl2, Abr, Acbd5, Actb, Actc1, Actg1, Actn1, Actr2, Actr3, Add3, Ahctf1, Akap12, Akap13, Aldh3a2, Als2, Amigo2, Ankle2, Ankrd26, Anln, Ar, Arap1, Arap2, Arap3, Arfgap3, Arhgap1, Arhgap10, Arhgap11a, Arhgap12, Arhgap15, Arhgap17, Arhgap18, Arhgap19, Arhgap20, Arhgap21, Arhgap22, Arhgap23, Arhgap24, Arhgap25, Arhgap26, Arhgap27, Arhgap28, Arhgap29, Arhgap30, Arhgap31, Arhgap32, Arhgap33, Arhgap35, Arhgap39, Arhgap4, Arhgap40, Arhgap42, Arhgap44, Arhgap45, Arhgap5, Arhgap6, Arhgap8, Arhgap9, Arhgdia, Arhgdib, Arhgdig, Arhgef1, Arhgef10, Arhgef10l, Arhgef11, Arhgef12, Arhgef15, Arhgef16, Arhgef17, Arhgef18, Arhgef19, Arhgef2, Arhgef25, Arhgef26, Arhgef28, Arhgef3, Arhgef39, Arhgef5, Arhgef6, Arhgef7, Arhgef9, Arl13b, Armcx3, Arpc1a, Arpc1b, Arpc2, Arpc3, Arpc4, Arpc5, Atp6ap1, Aurkb, B9d2, Baiap2, Baiap2l1, Baiap2l2, Basp1, Bcap31, Bcr, Bltp3b, Brk1, Btk, Bub1, Bub1b, Bub3, C1qbp, Calm1, Cav1, Cavin1, Ccdc187, Ccdc88a, Ccne1, Ccp110, Cct2, Cct6a, Cct7, Cdc20, Cdc25c, Cdc37, Cdc42, Cdc42bpa, Cdc42bpb, Cdc42ep1, Cdc42ep2, Cdc42ep3, Cdc42ep4, Cdca8, Cdh1, Cenpa, Cenpc1, Cenpe, Cenpf, Cenph, Cenpi, Cenpk, Cenpl, Cenpm, Cenpn, Cenpo, Cenpp, Cenpq, Cenps, Cenpt, Cenpu, Cep97, Cftr, Chn1, Chn2, Cit, Ckap4, Ckap5, Ckb, Clasp1, Clasp2, Clip1, Cltc, Cops2, Cops4, Cpd, Cpne8, Cpsf7, Csk, Ctnna1, Ctnnb1, Cul3, Cyba, Cybb, Cyfip1, Cyfip2, Daam1, Dbt, Ddrgk1, Ddx39b, Ddx4, Def6, Depdc1b, Diaph1, Diaph2, Diaph3, Dlc1, Dlg4, Dlg5, Dnmbp, Dock1, Dock10, Dock11, Dock2, Dock3, Dock4, Dock5, Dock6, Dock7, Dock8, Dock9, Dsg1a, Dsg2, Dsn1, Dsp, Dst, Dvl1, Dvl2, Dvl3, Dync1h1, Dync1i1, Dync1i2, Dync1li1, Dync1li2, Dynll1, Dynll2, Ect2, Elmo2, Emc3, Emd, Epha2, Epsti1, Erbin, Ercc6l, Esyt1, Evl, Faf2, Fam135a, Fam13a, Fam13b, Fam169a, Fam91a1, Farp1, Farp2, Fermt2, Fgd1, Fgd2, Fgd3, Fgd4, Fgd5, Flna, Flot1, Flot2, Fmnl1, Fmnl2, Fmnl3, Fnbp1, Frs2, Frs3, Garre1, Gfod1, Git1, Git2, Gja1, Gmip, Gna13, Golga3, Gopc, Gps1, Grb2, Grb7, Hgs, Hmox2, Hnrnpc, Hsp90aa1, Hsp90ab1, Hspe1, Hspe1-rs1, Htr7, Incenp, Iqgap1, Iqgap2, Iqgap3, Itgb1, Itgb3bp, Itsn1, Itsn2, Jag1, Jup, Kalrn, Kctd13, Kidins220, Kif14, Kif18a, Kif2a, Kif2b, Kif2c, Kif5a, Kif5b, Klc1, Klc2, Klc3, Klc4, Kntc1, Ktn1, Lamtor1, Lbr, Lck, Letm1, Limk1, Lin7b, Lman1, Lmnb1, Lrrc1, Lrrc41, Maco1, Mad1l1, Mad2l1, Map3k11, Mapk1, Mapk11, Mapk14, Mapk3, Mapre1, Mcam, Mcf2, Mcf2l, Men1, Mfn1, Mfn2, Mis12, Mpp7, Mrtfa, Msi2, Mtmr1, Mtr, Mtx1, Muc13, Myh10, Myh11, Myh14, Myh9, Myl12b, Myl6, Myl9, Mylk, Myo19, Myo6, Myo9a, Myo9b, Ncf1, Ncf2, Ncf4, Nck1, Nck2, Nckap1, Nckap1l, Nckipsd, Ncoa2, Ndc80, Nde1, Ndel1, Ndufa5, Ndufs3, Net1, Nf2, Ngef, Nhs, Nipsnap2, Nisch, Nox1, Nox3, Noxa1, Noxo1, Nsfl1c, Nsl1, Nudc, Nuf2, Nup107, Nup133, Nup160, Nup37, Nup43, Nup85, Nup98, Obscn, Ocrl, Ophn1, Osbpl11, Pafah1b1, Pak1, Pak2, Pak3, Pak4, Pak5, Pak6, Pard6a, Pard6b, Pcdh7, Pde5a, Pdpk1, Peak1, Pfn1, Pfn2, Pgrmc2, Phip, Picalm, Pik3c3, Pik3ca, Pik3r1, Pik3r2, Pik3r3, Pik3r4, Pin1, Pkn1, Pkn2, Pkn3, Pkp4, Pld1, Pld2, Plekhg1, Plekhg2, Plekhg3, Plekhg5, Plekhg6, Plin3, Plk1, Plxna1, Plxnd1, Pmf1, Ppp1cb, Ppp1cc, Ppp1r12a, Ppp1r12b, Ppp1r14a, Ppp2ca, Ppp2cb, Ppp2r1a, Ppp2r1b, Ppp2r5a, Ppp2r5b, Ppp2r5c, Ppp2r5d, Ppp2r5e, Prag1, Prc1, Prex1, Prex2, Prkca, Prkcb, Prkcd, Prkcz, Ptk2, Ptk2b, Ptpn13, Rab7, Rab9, Rab9b, Rac1, Rac2, Rac3, Racgap1, Ralbp1, Ralgapa1, Ranbp2, Rangap1, Rapgef1, Rasal2, Rasgrf2, Rbbp6, Rbm39, Rbmx, Rcc2, Rhoa, Rhob, Rhobtb1, Rhobtb2, Rhobtb3, Rhoc, Rhof, Rhog, Rhoh, Rhoj, Rhoq, Rhot1, Rhot2, Rhou, Rhov, Rhpn1, Rhpn2, Rnd1, Rnd2, Rnd3, Rnf20, Rock1, Rock2, Rps27, Rras2, Rtkn, S100a8, S100a9, Sack1b, Samm50, Scai, Scfd1, Scrib, Sec13, Seh1l, Sema4f, Senp1, Sfn, Sgo1, Sgo2a, Sh3bp1, Sh3rf1, Shmt2, Ska1, Ska2, Slc1a5, Slc4a7, Slitrk3, Slitrk5, Slk, Snap23, Sos1, Sos2, Sowahc, Spata13, Spc24, Spc25, Spdl1, Spen, Sptan1, Sptbn1, Srf, Srgap1, Srgap2, Srgap3, Srrm1, Stam, Stam2, Stard13, Stard8, Stbd1, Steap3, Stip1, Stk10, Stk38, Stmn2, Stom, Stx5a, Swap70, Syde1, Syde2, Tagap, Taok1, Taok3, Tex2, Tfrc, Tiam1, Tiam2, Tjp2, Tmem59, Tmem87a, Tmod3, Tnfaip1, Tor1aip1, Tpm3, Tpm4, Tra2b, Trak1, Trak2, Trio, Trip10, Tuba1b, Twf1, Txnl1, Uaca, Ubxn11, Usp9x, Vamp3, Vangl1, Vangl2, Vapb, Vav1, Vav2, Vav3, Vcp, Vhl, Vim, Vma22, Vrk2, Wasf1, Wasf2, Wasf3, Wdr11, Wdr6, Wipf1, Wipf3, Wwp2, Xpo1, Ykt6, Ywhab, Ywhae, Ywhag, Ywhah, Ywhaq, Ywhaz, Zap70, Zfp512b, Zw10, Zwilch, Zwint